One subsystem of Gut microbiome atlas model msp_0418, a genome-scale metabolic model of unclassified Gemmiger (metagenomic species pangenome msp_0418): 11 reactions.
The model file names no subsystems; reactions are grouped by the subsystem or pathway that their identifiers have in BiGG, VMH, KEGG or MetaCyc, so a group may be only a fragment of its pathway.

reaction | equation | compartment | EC | gene rule | PMID
4-Hydroxy-2-oxoglutarate glyoxylate-lyase | 4-Hydroxy-2-oxoglutarate -> Pyruvate + Glyoxalate | cytosol | 4.1.3.16, 4.1.1.3, 4.1.2.14 | - | -
Glycolate:NAD+ oxidoreductase | NADH + Glyoxalate + H+ -> NAD + Glycolate | cytosol | 1.1.1.26, 1.1.1.29 | - | -
(S)-2-Hydroxy-acid:oxygen 2-oxidoreductase | O2 + Glycolate -> H2O2 + Glyoxalate | cytosol | 1.1.3.15 | - | -
Formate:NAD+ oxidoreductase | NAD + Formate -> NADH + CO2 | cytosol | 1.2.1.2 | - | -
glycine synthase | NAD + Glycine + Tetrahydrofolate <-> NADH + CO2 + NH3 + 5-10-Methylenetetrahydrofolate | cytosol | 2.1.2.10 | - | -
2-Phosphoglycolate phosphohydrolase | H2O + 2-Phosphoglycolate -> Phosphate + H+ + Glycolate | cytosol | 3.1.3.18 | - | -
(R)-Glycerate:NAD+ oxidoreductase | NADH + H+ + Tartronate semialdehyde -> NAD + Glycerate | cytosol | 1.1.1.60 | - | -
(R)-Glycerate:NADP+ oxidoreductase | NADPH + H+ + Tartronate semialdehyde -> NADP + Glycerate | cytosol | 1.1.1.60 | - | -
Glycol:NAD+ oxidoreductase | NAD + 1,2-Ethanediol <-> NADH + H+ + Glycolaldehyde | cytosol | 1.1.1.77 | - | -
(3R)-3-Hydroxybutanoyl-CoA hydro-lyase | (R)-3-Hydroxybutanoyl-CoA <-> H2O + Crotonyl-CoA | cytosol | 4.2.1.55 | - | -
L-Glutamate:ferredoxin oxidoreductase (transaminating) | 2-Oxoglutarate + L-Glutamine + 2 H+ + 2 Reducedferredoxin -> 2 L-Glutamate + 2 Oxidizedferredoxin | cytosol | 1.4.7.1 | - | -

Subsystem: Glyoxylate and dicarboxylate metabolism